EMBL GEMs Nocardia vinacea NBRC 16497, a genome-scale metabolic model of Nocardia vinacea NBRC 16497: subsystems with one or two reactions
The model file names no subsystems; reactions are grouped by the subsystem or pathway that their identifiers have in BiGG, VMH, KEGG or MetaCyc, so a group may be only a fragment of its pathway.

1 2 Propanediol Catabolism
- (R)-Propane-1,2-diol → H2O + Propanal in the cytosol. R Propane 1 2 diol dehydratase, no gene assigned.
- CoA + NAD+ + Propanal ⇌ H+ + NADH + Propanoyl-CoA in the cytosol. Methylmalonate-semialdehyde dehydrogenase (propanol) (EC 1.2.1.87), encoded by WP_040687122.1.

Benzoate degradation
- CoA + 3-Oxoadipyl-CoA → Acetyl-CoA + Succinyl-CoA in the cytosol. 3-oxoadipyl-CoA thiolase (EC 2.3.1.174), encoded by WP_040688165.1 or WP_040699403.1 or WP_040699707.1 or WP_040700050.1.

Urea cycle and metabolism of amino groups
- 4-Aminobutanal + H2O + NADP+ → 4-Aminobutanoate + 2 H+ + NADPH in the cytosol. 4-Aminobutyraldehyde:NAD+ oxidoreductase (EC 1.2.1.3), encoded by WP_040700887.1.

Aminosugars metabolism
- N-Acetyl-D-glucosamine 6-phosphate ⇌ N-Acetyl-D-glucosamine 1-phosphate in the cytosol. Phosphoacetylglucosamine mutase (EC 5.4.2.3), encoded by WP_040686693.1.

Pyruvate Met
- Acetyl phosphate + H2O → Acetate + H+ + Phosphate in the cytosol. Acylphosphatase (2) (EC 3.6.1.7), encoded by WP_040693405.1.

Purine synthesis
- Adenosine + GTP → AMP + GDP + H+ in the cytosol. Adenosine kinase, encoded by WP_040688527.1.
- Adenosine + DGTP → AMP + DGDP + H+ in the cytosol. Adenosine kinase, encoded by WP_040688527.1.

Transport of unknown mechanism
- Acetamide [extracellular space] ⇌ Acetamide [cytosol]. Acetamide transport, extracellular, no gene assigned.

Thiamine metabolism
- 5-amino-1-(5-phospho-D-ribosyl)imidazole + 2 H+ → 4-Amino-5-hydroxymethyl-2-methylpyrimidine + Glycolaldehyde + Phosphate in the cytosol. 4 amino 5 hydroxymethyl 2 methylpyrimidine synthetase, encoded by WP_040696652.1.

IMP Biosynthesis
- 5-amino-1-(5-phospho-D-ribosyl)imidazole + CO2 ⇌ 5-amino-1-(5-phospho-D-ribosyl)imidazole-4-carboxylate + H+ in the cytosol. Phosphoribosylaminoimidazole carboxylase (EC 4.1.1.21), encoded by (WP_040694941.1 and WP_051181627.1) or (WP_051181627.1 and WP_051181634.1).

Ubiquinone Biosynthesis
- 2-Demethylmenaquinone 8 + S-Adenosyl-L-methionine + H+ → S-Adenosyl-L-homocysteine + Menaquinol 8 in the cytosol. S-adenosylmethione:2-demthylmenaquinone methyltransferase (menaquinone 8), encoded by WP_040696117.1.

ATP-driven transport
- ATP [cytosol] + H2O [cytosol] + L-Arginine [extracellular space] → ADP [cytosol] + L-Arginine [cytosol] + H+ [cytosol] + Phosphate [cytosol]. L-arginine transport via ABC system (EC 3.6.3.21), encoded by WP_040688968.1 and WP_040692812.1 and WP_040692833.1.

Alternate Carbon and Nitrogen source, Amines and Polyamines Metabolism
- Betaine aldehyde + H2O + NADP+ → Glycine betaine + 2 H+ + NADPH in the cytosol. Betaine-aldehyde dehydrogenase (EC 1.2.1.8), encoded by WP_040687618.1 or WP_040701521.1.
- H2O + Choline sulfate → Choline + H+ + Sulfate in the cytosol. CHOLINE-SULFATASE-RXN (EC 3.1.6.6), encoded by WP_040690808.1.

Transport, ABC system
- ATP [cytosol] + H2O [cytosol] + Choline sulfate [periplasm] → ADP [cytosol] + H+ [cytosol] + Phosphate [cytosol] + Choline sulfate [cytosol]. Choline sulfate ABC transporter, encoded by WP_040695153.1 and WP_040701539.1 and WP_085998629.1.
- ATP [cytosol] + H2O [cytosol] + Urea [periplasm] → ADP [cytosol] + H+ [cytosol] + Phosphate [cytosol] + Urea [cytosol]. Urea transport via ABC system (periplasm), encoded by WP_040696473.1 and WP_040696476.1 and WP_040696481.1 and WP_040696536.1 and WP_085998652.1.

Methanogenesis
- H2O + 2 Ferredoxin (oxidized) 2[4Fe-4S] + Carbon monoxide → CO2 + 2 H+ + 2 Ferredoxin (reduced) 2[4Fe-4S] in the cytosol. CODH2r, encoded by WP_040701337.1 and WP_040701339.1 and WP_051183382.1.

Purine metabolism
- ATP + Deoxyguanosine → ADP + DGMP + H+ in the cytosol. Deoxyguanosine kinase (EC 2.7.1.113, 2.7.1.145, 2.7.1.74), no gene assigned.
- ATP + IDP → ADP + ITP in the cytosol. Nucleoside diphosphate kinase  ATPIDP (EC 2.7.4.6), encoded by WP_040687718.1.

Folate biosynthesis
- Dihydroneopterin → Glycolaldehyde + 2 Amino 4 hydroxy 6 hydroxymethyl 7 8 dihydropteridine in the cytosol. Dihydroneopterin aldolase, no gene assigned.
- Chorismate + Ammonium → 4-amino-4-deoxychorismate + H2O in the cytosol. PABB (EC 2.6.1.85), no gene assigned.

UTP/CTP de novo Synthesis
- (S)-Dihydroorotate + Menaquinone 6 ⇌ Orotate + Menaquinol 6 in the cytosol. DHORD3 (EC 1.3.3.1), encoded by WP_040691092.1.

Riboflavin metabolism
- GTP + 3 H2O → Formate + 2 H+ + Diphosphate + 2 5 Diamino 6 hydroxy 4 5 phosphoribosylamino pyrimidine in the cytosol. GTP cyclohydrolase II, encoded by WP_040692104.1 or WP_083897937.1.
- H+ + H2O + 2 5 Diamino 6 hydroxy 4 5 phosphoribosylamino pyrimidine → 5-Amino-6-(5'-phosphoribosylamino)uracil + Ammonium in the cytosol. Diaminohydroxyphosphoribosylaminopyrimidine deaminase, no gene assigned.

Methane metabolism
- Formate + NAD+ → CO2 + NADH in the cytosol. Formate dehydrogenase (EC 1.2.1.2), encoded by WP_040687691.1 and WP_040687692.1.

Wood Ljungadhl Pathway
- CO2 + H+ + Ferredoxin (reduced form 4:2) → Formate + Ferredoxin (oxidized form 4:2) in the cytosol. Formate Dehydrogenase(Ferredoxin dependent), encoded by WP_040691242.1.

Photosynthesis
- H+ + NADP+ + 2 Reduced ferredoxin ⇌ NADPH + 2 Oxidized ferredoxin in the cytosol. Ferredoxin---NADP+ reductase (EC 1.18.1.2), no gene assigned.
- H+ + NADPH + 0.5 O2 → H2O + NADP+ in the cytosol. Mehler reaction (EC 1.6.3.2), encoded by WP_040701449.1.

Respiratory chain
- NADP+ + Reduced ferredoxin ⇌ H+ + NADPH + Oxidized ferredoxin in the cytosol. FRDO (EC 1.18.1.2), encoded by WP_040692270.1 and WP_040692272.1.

Putative Transporters
- D-Galactarate [extracellular space] + H+ [extracellular space] ⇌ D-Galactarate [cytosol] + H+ [cytosol]. D-galactarte transport via proton symport, reversible, encoded by WP_051182314.1.
- D-Glucarate [extracellular space] + H+ [extracellular space] ⇌ D-Glucarate [cytosol] + H+ [cytosol]. D-glucarate transport via proton symport, reversible, encoded by WP_051182314.1.

One carbon pool by folate
- 5,6,7,8-Tetrahydrofolate + S Aminomethyldihydrolipoylprotein → 5,10-Methylenetetrahydrofolate + Ammonium + Dihydrolipolprotein in the cytosol. Glycine cleavage complex (EC 2.1.2.10), encoded by WP_040688514.1.

Galactose metabolism
- H2O + Tryptophanyl-beta-D-glucuronide → D-Glucuronate + H+ + L-Tryptophan in the cytosol. Beta-glucuronidase (tryptophanyl), no gene assigned.
- L-Tryptophan + UDP-D-glucuronate ⇌ UDP + Tryptophanyl-beta-D-glucuronide in the cytosol. Glucuronosyltransferase (tryptophanyl), no gene assigned.

Glyoxylate and dicarboxylate metabolism
- Glycolate + O2 → Glyoxylate + Hydrogen peroxide in the cytosol. Glycolate oxidase (EC 1.1.3.15), encoded by WP_040687003.1 or WP_083898480.1.
- Glyoxylate + H2O + NAD+ → 2 H+ + NADH + Oxalate in the cytosol. Glyoxylate oxidase, encoded by WP_040685755.1 or WP_040700887.1 or WP_040701521.1.

Butanoate metabolism
- CO2 + H2O ⇌ H+ + Bicarbonate in the cytosol. HCO3 equilibration reaction (EC 4.2.1.1), encoded by WP_040686204.1 or WP_051182238.1 (can also be spontaneous).

Terpenoid backbone biosynthesis
- Hydroxymethylglutaryl CoA → Acetoacetate + Acetyl-CoA in the cytosol. Hydroxymethylglutaryl-CoA lyase (EC 4.1.3.4), encoded by WP_040695000.1.

Citrate cycle (TCA cycle)
- Isocitrate + NAD+ ⇌ 2-Oxoglutarate + CO2 + NADH in the cytosol. Isocitrate dehydrogenase (NAD) (EC 1.1.1.41), encoded by WP_040688948.1.

Fatty acid elongation
- Acetyl-CoA + 20 H+ + 7 Malonyl-CoA + 14 NADPH → 7 CO2 + 8 CoA + 6 H2O + Hexadecanoate (n-C16:0) + 14 NADP+ in the cytosol. B-ketoacyl synthetase (palmitate, n-C16:0) (EC 2.3.1.85), encoded by WP_040692652.1 and WP_040697323.1.

Channel-type facilitator
- Potassium [cytosol] + H+ [extracellular space] → H+ [cytosol] + Potassium [extracellular space]. Potassium transport out via proton antiport, encoded by WP_040696616.1 or WP_040696619.1 or WP_040696622.1 or WP_040696631.1.
- Nitrite [cytosol] → Nitrite [extracellular space]. Nitrite transport, extracellular, encoded by WP_040694807.1 or WP_040694810.1.

Inositol phosphate metabolism
- D-Glucose 6-phosphate → 1D-myo-Inositol 1-phosphate in the cytosol. Myo Inositol 1 phosphate synthase (EC 5.5.1.4), encoded by WP_040697424.1.

Inositol Metabolism
- CoA + Malonate semialdehyde + NAD+ → Acetyl-CoA + CO2 + NADH in the cytosol. Methylmalonate-semialdehyde dehydrogenase (malonic semialdehyde) (EC 1.2.1.27), encoded by WP_040687122.1 or WP_040693102.1.

Sugar Metabolism
- Maltoheptaose → Maltooligosyltrehalose in the cytosol. MOTS, encoded by WP_051181886.1.
- H2O + Maltooligosyltrehalose → Maltopentaose + Trehalose in the cytosol. MOTH, encoded by WP_040688707.1.

Energy Metabolism
- 3 H+ [cytosol] + NADH [cytosol] + Ubiquinone [cytosol] → NAD+ [cytosol] + 2 H+ [extracellular space] + Ubiquinol [cytosol]. NADH dehydrogenase, encoded by WP_051183294.1.
- FADH2 + Ubiquinone → FAD + Ubiquinol in the cytosol. Succinate dehydrogenase cytochrome b, encoded by WP_040693575.1.

NAD Metabolism
- ATP + Deamino-NAD+ + L-Glutamine + H2O → AMP + L-Glutamate + H+ + NAD+ + Diphosphate in the cytosol. Nicotinate-mononucleotide adenylyltransferase (EC 6.3.5.1), encoded by WP_051182649.1.
- H2O + NMN → Phosphate + N Ribosylnicotinamide C11H15N2O5 in the cytosol. Nicotinamide ribonucleotide phosphohydrolase (EC 3.1.3.5), no gene assigned.

Nicotinate and nicotinamide metabolism
- H+ + Nicotinate + 5-Phospho-alpha-D-ribose 1-diphosphate → Nicotinate D-ribonucleotide + Diphosphate in the cytosol. NAPRTase (EC 2.4.2.11), encoded by WP_040687240.1.

Other
- H+ + Ammonia ⇌ Ammonium in the cytosol. Ammomnium proton dissociation, spontaneous (no gene).

Biomass and maintenance functions
- ATP + H2O → ADP + H+ + Phosphate in the cytosol. Nucleoside-triphosphatase (ATP) (EC 3.6.4.9), encoded by WP_040685855.1 or WP_040696610.1 or WP_040696961.1.
- ATP + H2O → ADP + H+ + Phosphate in the cytosol. ATP maintenance requirement (EC 3.6.1.15, 3.6.1.3, 3.6.1.5), spontaneous (no gene).

Nitrite metabolism
- Nitrate + Reduced thioredoxin → H2O + Nitrite + Oxidized thioredoxin in the cytosol. NTRARz, encoded by WP_040692624.1.

Glutathione metabolism
- ATP + 2 H2O + 5-Oxoproline → ADP + L-Glutamate + H+ + Phosphate in the cytosol. 5-Oxoproline amidohydrolase (ATP-hydrolysing) (ir) (EC 3.5.2.9), encoded by WP_040697847.1.

Gluconeogenesis
- H+ + Pyruvate + Lipoamide → CO2 + S-Acetyldihydrolipoamide in the cytosol. Pyruvate dehydrogenase (lipoamide) (EC 1.2.4.1), encoded by WP_040696565.1 or (WP_040687021.1 and WP_040687023.1).
- CoA + S-Acetyldihydrolipoamide ⇌ Acetyl-CoA + Dihydrolipoamide in the cytosol. Pyruvate dehydrogenase (dihydrolipoamide) reversible (EC 2.3.1.12), no gene assigned.

Phenylalanine metabolism
- H+ + L-Phenylalanine → CO2 + Phenethylamine in the cytosol. L-Phenylalanine carboxy-lyase (EC 4.1.1.53), encoded by WP_051182068.1.
- H2O + O2 + Phenethylamine → Hydrogen peroxide + Ammonium + Phenylacetaldehyde in the cytosol. Phenethylamine oxidase (EC 1.4.3.6), no gene assigned.

Respiration
- ATP + Diphosphate → ADP + Inorganic triphosphate in the cytosol. Polyphosphate kinase, encoded by WP_040693490.1 or WP_040696356.1.
- ATP + Phosphate → ADP + Diphosphate in the cytosol. Polyphosphate kinase, encoded by WP_040696356.1.

CoA Biosynthesis
- D-4'-Phosphopantothenate + ATP + L-Cysteine → N-((R)-4-Phosphopantothenoyl)-L-cysteine + AMP + H+ + Diphosphate in the cytosol. 4'-Phosphopantothenate:L-cysteine ligase (EC 6.3.2.5), encoded by WP_040692157.1.

Calvin cycle/Pentose phosphate pathway
- ATP + D-Ribulose 5-phosphate → ADP + H+ + D-Ribulose 1,5-bisphosphate in the cytosol. Phosphoribulokinase (EC 2.7.1.19), no gene assigned.

Vitamin B6 metabolism
- O2 + Pyridoxine → Hydrogen peroxide + Pyridoxal in the cytosol. Pyridoxine oxidase (EC 1.4.3.5), encoded by WP_040686464.1.

Pyridoxine Metabolism
- 2 Hydrogen peroxide + Pyridoxamine → 2 H2O + Ammonium + 0.5 O2 + Pyridoxal in the cytosol. Pyridoxal oxidase (EC 1.4.3.5), encoded by WP_040686464.1.

Alternate Carbon source
- H2O + Raffinose → D-Fructose + Melibiose in the periplasm. Raffinose hydrolase (EC 3.2.1.26), no gene assigned.

Carbon fixation
- O2 + D-Ribulose 1,5-bisphosphate → 2-Phosphoglycolate + 3-Phospho-D-glycerate + 2 H+ in the cytosol. Ribulose-bisphosphate carboxylase (EC 4.1.1.39), encoded by WP_040690447.1 and WP_040690475.1.

Nucleotides
- ATP + H+ + Sulfate → Adenosine 5'-phosphosulfate + Diphosphate in the cytosol. Sulfate adenylyltransferase (EC 2.7.7.4), encoded by WP_040689771.1 and WP_040689772.1.

Secondary transporters
- H+ [extracellular space] + D-Sorbitol [extracellular space] → H+ [cytosol] + D-Sorbitol [cytosol]. D sorbitol transport in via proton symport, no gene assigned.

Cofactor Metabolism
- Isochorismate + Succinic semialdehyde → 2-Succinyl-6-hydroxy-2,4-cyclohexadiene-1-carboxylate + Pyruvate in the cytosol. SHCHCS, encoded by WP_040696137.1.
- Fe2+ + Sirohydrochlorin 2 → 2 H+ + Siroheme in the cytosol. SHCHF2, encoded by WP_040693140.1.

Oxidoreduction of electron transfer metabolites
- H+ + NADPH + Succinyl-CoA ⇌ CoA + NADP+ + Succinic semialdehyde in the cytosol. Succinyl-coA reductase (NADPH) (EC 1.2.1.76), encoded by WP_040689708.1.

Cofactor and Prosthetic Group Metabolism
- Hydrogen peroxide + Reduced thioredoxin → 2 H2O + Oxidized thioredoxin in the cytosol. Hydrogen peroxide reductase (thioredoxin) (EC 1.11.1.16), encoded by WP_040694991.1 or (WP_040687510.1 and WP_040688945.1) or (WP_040687510.1 and WP_040697776.1).

Tryptophan metabolism
- 2-Oxoglutarate + L-Tryptophan ⇌ L-Glutamate + Indolepyruvate in the cytosol. Tryptophan transaminase (EC 2.6.1.27), encoded by WP_040685970.1 or WP_040686906.1 or WP_040694776.1 or WP_040699040.1.

UREA CYCLE
- 2 H+ + H2O + Urea → CO2 + 2 Ammonium in the cytosol. Urease (EC 3.5.1.5), encoded by WP_040689950.1 and WP_040689952.1 and WP_040689996.1.

Nucleotides and nucleic acids
- 2 H2O + O2 + Urate → Allantoin + CO2 + Hydrogen peroxide in the cytosol. Uricase (EC 1.7.3.3), encoded by WP_040689286.1 and WP_040696417.1 and WP_040696512.1 and WP_051181843.1.